# Protein homeostasis > ubiquitin-proteasome system > 26S proteasome > 19S regulatory particle > non-ATPase components > regulatory component RPN7

Organism: Panicum hallii
Source: MapMan bin assignment (PLAZA 5.0)

Genes assigned to this bin (2):
- Pahal.1G294100
- Pahal.7G195700

Identifier: 19.2.5.2.2.6
Parent bin: Protein homeostasis > ubiquitin-proteasome system > 26S proteasome > 19S regulatory particle > non-ATPase components
